One subsystem of EMBL GEMs Saccharothrix syringae NRRL B 16468, a genome-scale metabolic model of Saccharothrix syringae NRRL B 16468: 21 reactions and 16 genes.
The model file names no subsystems; reactions are grouped by the subsystem or pathway that their identifiers have in BiGG, VMH, KEGG or MetaCyc, so a group may be only a fragment of its pathway.

- Acetyl-CoA + L-Homoserine <=> CoA + O Acetyl L homoserine in the cytosol. Homoserine O trans acetylase (EC 2.3.1.31), encoded by WP_033428861.1 or WP_033435839.1 or WP_084716092.1.
- Hydrogen sulfide + O Acetyl L homoserine => Acetate + H+ + L-Homocysteine in the cytosol. O acetylhomoserine  thiol  lyase (EC 2.5.1.49), encoded by WP_033428861.1 or WP_033434870.1.
- S-Adenosyl-L-homocysteine + H2O <=> Adenosine + L-Homocysteine in the cytosol. Adenosylhomocysteinase (EC 3.3.1.1), encoded by WP_033429119.1.
- L-Homocysteine + L-Serine => L-Cystathionine + H2O in the cytosol. Cystathionine beta synthase (EC 4.2.1.22), encoded by WP_033430494.1.
- L-Cystathionine + H2O => 2-Oxobutanoate + L-Cysteine + Ammonium in the cytosol. Cystathionine g lyase (EC 4.4.1.1), encoded by WP_033431874.1.
- L-Cysteine + O Acetyl L homoserine => Acetate + L-Cystathionine + H+ in the cytosol. Metb1 (EC 2.5.1.48), encoded by WP_033434870.1.
- L-Cystathionine + H2O => L-Homocysteine + Ammonium + Pyruvate in the cytosol. Cystathionine b-lyase (EC 4.4.1.8), encoded by WP_033434870.1 or WP_033435840.1 or WP_051766429.1.
- S-Adenosyl-L-methionine + L-Homocysteine => S-Adenosyl-L-homocysteine + H+ + L-Methionine in the cytosol. Homocysteine S-methyltransferase (EC 2.1.1.10), encoded by WP_033428489.1.
- S-Adenosyl-L-methionine + Cytosine <=> S-Adenosyl-L-homocysteine + H+ + 5-Methylcytosine in the cytosol. Cytosine 5 methyltransferase (EC 2.1.1.37), no gene assigned.
- ATP + H2O + L-Methionine => S-Adenosyl-L-methionine + Phosphate + Diphosphate in the cytosol. Methionine adenosyltransferase (EC 2.5.1.6), encoded by WP_033427829.1.
- H2O + L-Methionine => 2-Oxobutanoate + Ammonium + Methanethiol in the cytosol. Methionine g lyase (EC 4.4.1.11), encoded by WP_033434870.1.
- Hydrogen peroxide + L-Methionine => H2O + L-Methionine Sulfoxide in the cytosol. Methionine oxidation (spontaneous), spontaneous (no gene).
- L-Methionine Sulfoxide + Reduced thioredoxin => H2O + L-Methionine + Oxidized thioredoxin in the cytosol. L-methionine-S-oxide reductase (EC 1.8.4.14), encoded by WP_033429305.1.
- Hydrogen peroxide + L-Methionine => H2O + L-methionine-R-sulfoxide in the cytosol. Methionine oxidation 2 (spontaneous), spontaneous (no gene).
- L-methionine-R-sulfoxide + Reduced thioredoxin => H2O + L-Methionine + Oxidized thioredoxin in the cytosol. L-methionine-R-sulfoxide reductase (EC 1.8.4.14), encoded by WP_033432587.1.
- 5-Methyltetrahydrofolate + L-Homocysteine => H+ + L-Methionine + 5,6,7,8-Tetrahydrofolate in the cytosol. Methionine synthase (EC 2.1.1.13), encoded by WP_033427252.1 or WP_033429474.1 or WP_033434385.1.
- 5-Methyltetrahydrofolate + L-Homocysteine => L-Methionine + 5,6,7,8-Tetrahydrofolate in the cytosol. METS (EC 2.1.1.13), encoded by WP_033427252.1.
- L-Cysteine + O-Succinyl-L-homoserine => L-Cystathionine + H+ + Succinate in the cytosol. O-succinylhomoserine lyase (L-cysteine) (EC 2.5.1.48), encoded by WP_033428861.1 or WP_033431874.1 or WP_033434870.1.
- L-Homoserine + Succinyl-CoA => CoA + O-Succinyl-L-homoserine in the cytosol. Homoserine O-succinyltransferase (EC 2.3.1.46), no gene assigned.
- Hydrogen sulfide + O-Succinyl-L-homoserine => H+ + L-Homocysteine + Succinate in the cytosol. O-succinylhomoserine lyase (H2S) (EC 2.5.1.48), encoded by WP_033428861.1 or WP_033431874.1 or WP_033434870.1.
- H2O + O-Succinyl-L-homoserine => 2-Oxobutanoate + H+ + Ammonium + Succinate in the cytosol. O succinylhomoserine lyase  elimination   reversible (EC 4.2.99.9), encoded by WP_033431874.1 or WP_033434870.1.

Genes: WP_033429119.1, WP_033428861.1, WP_033434870.1, WP_033431874.1, WP_033435840.1, WP_051766429.1, WP_033430494.1, WP_033428489.1, WP_033435839.1, WP_084716092.1, WP_033427829.1, WP_033427252.1, WP_033429474.1, WP_033434385.1, WP_033429305.1, WP_033432587.1

Subsystem: Methionine Metabolism